# Nicotinate and nicotinamide metabolism - eko
KEGG pathway eko00760
Organism: eko
Derived from the reference map by orthology, which does not show that the pathway is active here.
Class: Metabolism > Metabolism of cofactors and vitamins

NAD biosynthesis, aspartate => quinolinate => NAD (module M00115, complete in this genome):
1. L-Aspartate => Iminoaspartate. L-Aspartate + Oxygen <=> Iminoaspartate + Hydrogen peroxide (R00481, EC 1.4.3.16). Catalysed by L-aspartate oxidase: EKO11_1159.
2. Iminoaspartate => Quinolinate. Quinolinate + 2 H2O + Orthophosphate <=> Iminoaspartate + Glycerone phosphate (R04292, EC 2.5.1.72). Catalysed by quinolinate synthase: EKO11_3136.
3. Quinolinate => Nicotinate D-ribonucleotide. Nicotinate D-ribonucleotide + Diphosphate + CO2 <=> Quinolinate + 5-Phospho-alpha-D-ribose 1-diphosphate (R03348, EC 2.4.2.19). Catalysed by nicotinate-nucleotide pyrophosphorylase (carboxylating): EKO11_3807.
4. Nicotinate D-ribonucleotide <=> Deamino-NAD+. ATP + Nicotinate D-ribonucleotide <=> Diphosphate + Deamino-NAD+ (R03005, EC 2.7.7.1, 2.7.7.18). Catalysed by nicotinate-nucleotide adenylyltransferase: EKO11_3227; HTH-type transcriptional regulator, transcriptional repressor of NAD biosynthesis genes: EKO11_3924.
5. Deamino-NAD+ => NAD+. ATP + Deamino-NAD+ + Ammonia <=> AMP + Diphosphate + NAD+ (R00189, EC 6.3.1.5). Catalysed by NAD+ synthase: EKO11_2035.

Further reactions:
  Succinate semialdehyde => Succinate. Succinate semialdehyde + NAD+ + H2O <=> Succinate + NADH + H+ (R00713, EC 1.2.1.16, 1.2.1.24). Catalysed by succinate-semialdehyde dehydrogenase / glutarate-semialdehyde dehydrogenase: EKO11_1110; succinate-semialdehyde dehydrogenase: EKO11_2291.
  Succinate semialdehyde => Succinate. Succinate semialdehyde + NADP+ + H2O <=> Succinate + NADPH + H+ (R00714, EC 1.2.1.16, 1.2.1.79). Catalysed by succinate-semialdehyde dehydrogenase / glutarate-semialdehyde dehydrogenase: EKO11_1110; succinate-semialdehyde dehydrogenase: EKO11_2291.
  Nicotinate D-ribonucleotide <=> Nicotinate. Nicotinate D-ribonucleotide + Diphosphate + ADP + Orthophosphate <=> Nicotinate + 5-Phospho-alpha-D-ribose 1-diphosphate + ATP + H2O + H+ (R01724, EC 6.3.4.21). Catalysed by nicotinate phosphoribosyltransferase: EKO11_2899.
  Nicotinate D-ribonucleotide => Nicotinate D-ribonucleoside. Nicotinate D-ribonucleotide + H2O <=> Nicotinate D-ribonucleoside + Orthophosphate (R03346, EC 3.1.3.5). Catalysed by 5'-nucleotidase: EKO11_4041; 5'-nucleotidase: EKO11_3202; 5'/3'-nucleotidase: EKO11_1025; 5'-nucleotidase / UDP-sugar diphosphatase: EKO11_3367.
  Nicotinate D-ribonucleoside <=> Nicotinate. Nicotinate D-ribonucleoside + Orthophosphate <=> Nicotinate + alpha-D-Ribose 1-phosphate + H+ (R02295, EC 2.4.2.1). Catalysed by purine-nucleoside phosphorylase: EKO11_3930.
  Deamino-NAD+ => Nicotinate D-ribonucleotide. Deamino-NAD+ + H2O <=> AMP + Nicotinate D-ribonucleotide (R03004, EC 3.6.1.22, 3.6.1.9). Catalysed by NAD+ diphosphatase: EKO11_4325; nucleoside triphosphate diphosphatase: EKO11_0987.
  Nicotinamide => Nicotinate. Nicotinamide + H2O <=> Nicotinate + Ammonia (R01268, EC 3.5.1.19). Catalysed by nicotinamidase/pyrazinamidase: EKO11_2007.
  NAD+ => Nicotinamide D-ribonucleotide. NAD+ + H2O <=> AMP + Nicotinamide D-ribonucleotide (R00103, EC 3.6.1.22, 3.6.1.9). Catalysed by NAD+ diphosphatase: EKO11_4325; nucleoside triphosphate diphosphatase: EKO11_0987.
  Nicotinamide D-ribonucleotide <=> NAD+. ATP + Nicotinamide D-ribonucleotide <=> Diphosphate + NAD+ (R00137, EC 2.7.7.1, 2.7.7.18). Catalysed by nicotinate-nucleotide adenylyltransferase: EKO11_3227; HTH-type transcriptional regulator, transcriptional repressor of NAD biosynthesis genes: EKO11_3924.
  NAD+ => NADP+. ATP + NAD+ <=> ADP + NADP+ (R00104, EC 2.7.1.23). Catalysed by NAD+ kinase: EKO11_1125.
  NAD+ <=> NADP+. NADPH + NAD+ <=> NADP+ + NADH (R00112, EC 1.6.1.1). Catalysed by NAD(P) transhydrogenase: EKO11_4350.
  NAD+ => Nicotinamide. NAD+ + Histone N6-acetyl-L-lysine + H2O <=> Nicotinamide + Histone-L-lysine + O-Acetyl-ADP-ribose + H+ (R10633, EC 2.3.1.286). Catalysed by NAD-dependent protein deacetylase/lipoamidase: EKO11_2714.
  NAD+ => Nicotinamide. NAD+ + Protein N6-acetyl-L-lysine + H2O <=> Nicotinamide + Protein lysine + O-Acetyl-ADP-ribose + H+ (R10634, EC 2.3.1.286). Catalysed by NAD-dependent protein deacetylase/lipoamidase: EKO11_2714.
  NAD+ <=> NADP+. NADPH + NAD+ + H+ <=> NADP+ + NADH + H+ (R13176, EC 7.1.1.1). Catalysed by proton-translocating NAD(P)+ transhydrogenase subunit alpha: EKO11_2174; proton-translocating NAD(P)+ transhydrogenase subunit beta: EKO11_2175.
  Nicotinamide D-ribonucleotide => Nicotinate D-ribonucleotide. Nicotinamide D-ribonucleotide + H2O <=> Nicotinate D-ribonucleotide + Ammonia (R02322, EC 3.5.1.42). Catalysed by nicotinamide-nucleotide amidase: EKO11_1075.
  Nicotinamide D-ribonucleotide => Nicotinamide-beta-riboside. Nicotinamide D-ribonucleotide + H2O <=> Nicotinamide-beta-riboside + Orthophosphate (R02323, EC 3.1.3.5). Catalysed by 5'-nucleotidase: EKO11_4041; 5'-nucleotidase: EKO11_3202; 5'/3'-nucleotidase: EKO11_1025; 5'-nucleotidase / UDP-sugar diphosphatase: EKO11_3367.
  Nicotinamide-beta-riboside <=> Nicotinamide. Nicotinamide-beta-riboside + Orthophosphate <=> Nicotinamide + alpha-D-Ribose 1-phosphate (R02294, EC 2.4.2.1). Catalysed by purine-nucleoside phosphorylase: EKO11_3930.
  Nicotinamide-beta-riboside => Nicotinamide D-ribonucleotide. ATP + Nicotinamide-beta-riboside <=> ADP + Nicotinamide D-ribonucleotide (R02324, EC 2.7.1.22). Catalysed by HTH-type transcriptional regulator, transcriptional repressor of NAD biosynthesis genes: EKO11_3924.

Modules complete in this genome:
  NAD biosynthesis, aspartate => quinolinate => NAD (M00115)
